Organism: Amborella trichopoda
Source: MapMan bin assignment (PLAZA 5.0)

Genes assigned to this bin (2):
- ATR0626G160
- ATR0954G001

MapMan bin: Cell wall organisation > cellulose > cellulose synthase complex (CSC) > CSC trafficking > regulatory protein (SHOU4)
Identifier: 21.1.1.3.1
Parent bin: Cell wall organisation > cellulose > cellulose synthase complex (CSC) > CSC trafficking
